One subsystem of EMBL GEMs Lampropedia cohaerens CT6, a genome-scale metabolic model of Lampropedia cohaerens CT6: 23 reactions and 19 genes.
The model file names no subsystems; reactions are grouped by the subsystem or pathway that their identifiers have in BiGG, VMH, KEGG or MetaCyc, so a group may be only a fragment of its pathway.

1. 4 aminobutyrate reversible transport in via proton symport
   4-Aminobutanoate [extracellular space] + H+ [extracellular space] <=> 4-Aminobutanoate [cytosol] + H+ [cytosol]
   Genes: WP_046740863.1

2. Acetaldehyde reversible transport
   Acetaldehyde [extracellular space] <=> Acetaldehyde [cytosol]
   Genes: none (spontaneous)

3. 2 oxoglutarate reversible transport via symport
   2-Oxoglutarate [extracellular space] + H+ [extracellular space] <=> 2-Oxoglutarate [cytosol] + H+ [cytosol]
   Genes: WP_046741275.1 or WP_046742021.1

4. Benzoate transport (diffusion)
   Benzoate [extracellular space] <=> Benzoate [cytosol]
   Genes: none (spontaneous)

5. CO2 transporter via diffusion
   CO2 [extracellular space] <=> CO2 [cytosol]
   Genes: none (spontaneous)

6. Deoxyadenosine transport in via proton symport
   Deoxyadenosine [extracellular space] + H+ [extracellular space] => Deoxyadenosine [cytosol] + H+ [cytosol]
   Genes: WP_046741749.1

7. D lactate transport via proton symport
   H+ [extracellular space] + D-Lactate [extracellular space] <=> H+ [cytosol] + D-Lactate [cytosol]
   Genes: WP_046742166.1

8. Glycolate transport via proton symport, reversible
   Glycolate [extracellular space] + H+ [extracellular space] <=> Glycolate [cytosol] + H+ [cytosol]
   Genes: WP_046742166.1

9. Guanosine transport in via proton symport
   Guanosine [extracellular space] + H+ [extracellular space] => Guanosine [cytosol] + H+ [cytosol]
   Genes: WP_046741749.1

10. H2O transport via diffusion
   H2O [extracellular space] <=> H2O [cytosol]
   Genes: WP_046742188.1 (can also be spontaneous)

11. H2St
   Hydrogen sulfide [extracellular space] <=> Hydrogen sulfide [cytosol]
   Genes: none (spontaneous)

12. Potassium reversible transport  via proton symport
   H+ [extracellular space] + Potassium [extracellular space] => H+ [cytosol] + Potassium [cytosol]
   Genes: WP_046742028.1 or WP_046742749.1

13. L lactate reversible transport via proton symport
   H+ [extracellular space] + L-Lactate [extracellular space] <=> H+ [cytosol] + L-Lactate [cytosol]
   Genes: WP_046742166.1

14. Melibiose transport in via symport
   H+ [extracellular space] + Melibiose [extracellular space] => H+ [cytosol] + Melibiose [cytosol]

15. Nicotinic acid transport
   Nicotinate [extracellular space] => Nicotinate [cytosol]

16. Sodium proton antiporter  HNA is 11
   Sodium [cytosol] + H+ [extracellular space] => H+ [cytosol] + Sodium [extracellular space]
   Genes: WP_046741090.1 or WP_046741091.1 or WP_046741092.1 or WP_046741094.1 or WP_046741553.1 or WP_084824732.1 or WP_084824795.1

17. Ammonia reversible transport
   Ammonium [extracellular space] <=> Ammonium [cytosol]
   Genes: WP_046742198.1 (can also be spontaneous)

18. O2 transport  diffusion
   O2 [extracellular space] <=> O2 [cytosol]
   Genes: none (spontaneous)

19. Phosphate reversible transport via symport
   H+ [extracellular space] + Phosphate [extracellular space] <=> H+ [cytosol] + Phosphate [cytosol]
   Genes: WP_046741096.1

20. Pantothenate sodium symporter
   Sodium [extracellular space] + (R)-Pantothenate [extracellular space] <=> Sodium [cytosol] + (R)-Pantothenate [cytosol]
   Genes: WP_046742289.1

21. Putrescine/ornithine antiporter
   Ornithine [cytosol] + Putrescine [extracellular space] <=> Putrescine [cytosol] + Ornithine [extracellular space]
   Genes: WP_046742876.1

22. Succinate transport via proton symport
   H+ [extracellular space] + Succinate [extracellular space] <=> H+ [cytosol] + Succinate [cytosol]
   Genes: WP_046741275.1

23. Xanthosine transport in via proton symport
   H+ [extracellular space] + Xanthosine [extracellular space] <=> H+ [cytosol] + Xanthosine [cytosol]
   Genes: WP_046741749.1

Genes: WP_046740863.1, WP_046741275.1, WP_046742021.1, WP_046741749.1, WP_046742166.1, WP_046742188.1, WP_046742028.1, WP_046742749.1, WP_046741090.1, WP_046741091.1, WP_046741092.1, WP_046741094.1, WP_046741553.1, WP_084824732.1, WP_084824795.1, WP_046742198.1, WP_046741096.1, WP_046742289.1, WP_046742876.1

Subsystem: Transport, extracellular